A KEGG organism pathway
Organism: Salisediminibacterium beveridgei (Prokaryotes > Bacteria > Bacilli > Salisediminibacterium)
The steps and any description are KEGG's general ones. This genome's genes are matched to them by orthology.

## Reaction sequence 1
(1) D-Fructose 6-phosphate + D-Glyceraldehyde 3-phosphate <=> D-Erythrose 4-phosphate + D-Xylulose 5-phosphate (R01067, EC 2.2.1.1). Catalysed by transketolase: tkt-1 (BBEV_1736), tkt-2 (BBEV_2200).
(2) D-Erythrose 4-phosphate + D-Fructose 6-phosphate <=> Sedoheptulose 7-phosphate + D-Glyceraldehyde 3-phosphate. Sedoheptulose 7-phosphate + D-Glyceraldehyde 3-phosphate <=> D-Erythrose 4-phosphate + D-Fructose 6-phosphate (R08575, EC 2.2.1.2). Catalysed by transaldolase: tal-2 (BBEV_2201), tal-1 (BBEV_0161).
(3) Sedoheptulose 7-phosphate + D-Glyceraldehyde 3-phosphate <=> D-Ribose 5-phosphate + D-Xylulose 5-phosphate (R01641, EC 2.2.1.1). Catalysed by transketolase: tkt-1, tkt-2.
(4) D-Xylulose 5-phosphate <=> D-Ribulose 5-phosphate. D-Ribulose 5-phosphate <=> D-Xylulose 5-phosphate (R01529, EC 5.1.3.1). Catalysed by ribulose-phosphate 3-epimerase: BBEV_2195, rpe (BBEV_1873).
(5) D-Ribulose 5-phosphate <=> D-Ribose 5-phosphate. D-Ribose 5-phosphate <=> D-Ribulose 5-phosphate (R01056, EC 5.3.1.6). Catalysed by ribose 5-phosphate isomerase A: rpiA1 (BBEV_0324); ribose 5-phosphate isomerase B: BBEV_0174.

## Reaction sequence 2
(1) D-Fructose 6-phosphate <=> D-arabino-Hex-3-ulose 6-phosphate. D-arabino-Hex-3-ulose 6-phosphate <=> D-Fructose 6-phosphate (R05339, EC 5.3.1.27). Catalysed by 6-phospho-3-hexuloisomerase: hxlB (BBEV_2196), rmpB (BBEV_0242).
(2) D-arabino-Hex-3-ulose 6-phosphate <=> D-Ribulose 5-phosphate. D-Ribulose 5-phosphate + Formaldehyde <=> D-arabino-Hex-3-ulose 6-phosphate (R05338, EC 4.1.2.43). Catalysed by 3-hexulose-6-phosphate synthase: hxlA (BBEV_0241).
(3) D-Ribulose 5-phosphate <=> D-Ribose 5-phosphate. Reaction R01056 (rpiA1, BBEV_0174), as in step 5 of reaction sequence 1.

## Reaction sequence 3 (genes listed for only part of it)
(1) beta-D-Glucose 6-phosphate => D-Glucono-1,5-lactone 6-phosphate. Reaction R02736 or R10907. No gene is listed for this step.
(2) D-Glucono-1,5-lactone 6-phosphate => 6-Phospho-D-gluconate. Reaction R02035. No gene is listed for this step.
(3) 6-Phospho-D-gluconate => D-Ribulose 5-phosphate. Reaction R01528 or R10221. No gene is listed for this step.
(4) D-Ribulose 5-phosphate <=> D-Xylulose 5-phosphate. Reaction R01529 (BBEV_2195, rpe), as in step 4 of reaction sequence 1.
(5) From the product of step 3: D-Ribulose 5-phosphate <=> D-Ribose 5-phosphate. Reaction R01056 (rpiA1, BBEV_0174), as in step 5 of reaction sequence 1.
(6) D-Ribose 5-phosphate + D-Xylulose 5-phosphate <=> Sedoheptulose 7-phosphate + D-Glyceraldehyde 3-phosphate. Reaction R01641 (tkt-1, tkt-2), as in step 3 of reaction sequence 1.
(7) Sedoheptulose 7-phosphate + D-Glyceraldehyde 3-phosphate <=> D-Erythrose 4-phosphate + D-Fructose 6-phosphate. Reaction R08575 (tal-2, tal-1), as in step 2 of reaction sequence 1.
(8) D-Erythrose 4-phosphate + D-Xylulose 5-phosphate <=> D-Fructose 6-phosphate + D-Glyceraldehyde 3-phosphate. Reaction R01067 (tkt-1, tkt-2), as in step 1 of reaction sequence 1.
(9) D-Fructose 6-phosphate <=> alpha-D-Glucose 6-phosphate. alpha-D-Glucose 6-phosphate <=> D-Fructose 6-phosphate (R13199, EC 5.3.1.9). Catalysed by glucose-6-phosphate isomerase: pgi (BBEV_0682).
(10) alpha-D-Glucose 6-phosphate <=> beta-D-Glucose 6-phosphate (R02739, EC 5.3.1.9). Catalysed by glucose-6-phosphate isomerase: pgi.

## Further reactions
- D-Fructose 6-phosphate => D-Fructose 1,6-bisphosphate. ATP + D-Fructose 6-phosphate <=> ADP + D-Fructose 1,6-bisphosphate (R00756, EC 2.7.1.11). Catalysed by 6-phosphofructokinase 1: pfkA-1 (BBEV_0886), pfkA-2 (BBEV_1580).
- 2-Dehydro-3-deoxy-6-phospho-D-gluconate <=> D-Glyceraldehyde 3-phosphate + Pyruvate (R05605, EC 4.1.2.14). Catalysed by 2-dehydro-3-deoxyphosphogluconate aldolase / (4S)-4-hydroxy-2-oxoglutarate aldolase: kdgA (BBEV_0243).
- D-Ribose 5-phosphate <=> 5-Phospho-alpha-D-ribose 1-diphosphate. ATP + D-Ribose 5-phosphate <=> AMP + 5-Phospho-alpha-D-ribose 1-diphosphate (R01049, EC 2.7.6.1). Catalysed by ribose-phosphate pyrophosphokinase: prs-1 (BBEV_1595), prs-2 (BBEV_3325).
- D-Glyceraldehyde => D-Glycerate. D-Glyceraldehyde + H2O + Oxidized ferredoxin <=> D-Glycerate + H+ + Reduced ferredoxin (R08571, EC 1.2.7.5). Catalysed by aldehyde:ferredoxin oxidoreductase: aor (BBEV_1357).
- 2-Dehydro-3-deoxy-D-gluconate => 2-Dehydro-3-deoxy-6-phospho-D-gluconate. ATP + 2-Dehydro-3-deoxy-D-gluconate <=> ADP + 2-Dehydro-3-deoxy-6-phospho-D-gluconate (R01541, EC 2.7.1.45). Catalysed by 2-dehydro-3-deoxygluconokinase: iolC (BBEV_0240).
- D-Glyceraldehyde 3-phosphate => 3-Phospho-D-glycerate. D-Glyceraldehyde 3-phosphate + NADP+ + H2O <=> 3-Phospho-D-glycerate + NADPH + H+ (R01058, EC 1.2.1.9). Catalysed by glyceraldehyde-3-phosphate dehydrogenase (NADP+): gapN (BBEV_0461).
- D-Fructose 1,6-bisphosphate => D-Fructose 6-phosphate. D-Fructose 1,6-bisphosphate + H2O <=> D-Fructose 6-phosphate + Orthophosphate (R00762, EC 3.1.3.11). Catalysed by fructose-1,6-bisphosphatase II: glpX (BBEV_0634); fructose-1,6-bisphosphatase III: fbp (BBEV_0518).
- alpha-D-Glucose 6-phosphate <=> beta-D-Fructose 6-phosphate (R02740, EC 5.3.1.9). Catalysed by glucose-6-phosphate isomerase: pgi.
- D-Ribose <=> D-Ribose 5-phosphate. ATP + D-Ribose <=> ADP + D-Ribose 5-phosphate (R01051, EC 2.7.1.15). Catalysed by ribokinase: rbsK (BBEV_0390).
- alpha-D-Ribose 1-phosphate <=> D-Ribose 5-phosphate (R01057, EC 5.4.2.2, 5.4.2.7). Catalysed by phosphoglucomutase: pgcA (BBEV_1038); phosphopentomutase: deoB (BBEV_1376).
- 2-Deoxy-D-ribose 1-phosphate <=> 2-Deoxy-D-ribose 5-phosphate (R02749, EC 5.4.2.7). Catalysed by phosphopentomutase: deoB.
- 2-Deoxy-D-ribose 5-phosphate <=> D-Glyceraldehyde 3-phosphate. 2-Deoxy-D-ribose 5-phosphate <=> D-Glyceraldehyde 3-phosphate + Acetaldehyde (R01066, EC 4.1.2.4). Catalysed by deoxyribose-phosphate aldolase: deoC (BBEV_2575).
- Deoxyribose <=> 2-Deoxy-D-ribose 5-phosphate. 2-Deoxy-D-ribose 5-phosphate + ADP <=> Deoxyribose + ATP (R02750, EC 2.7.1.15). Catalysed by ribokinase: rbsK.

This pathway is Pentose phosphate pathway - Salisediminibacterium beveridgei.
KEGG pathway bbev00030
Class: Metabolism > Carbohydrate metabolism

## Modules complete in this genome
- PRPP biosynthesis, ribose-5P => PRPP (M00005)
- Pentose phosphate pathway, non-oxidative phase, fructose-6P => ribose-5P (M00007)
- Pentose phosphate pathway, archaea, fructose-6P => ribose-5P (M00580)
